Peptidoglycan biosynthesis in Dechloromonas denitrificans

Class: Cell wall biogenesis. Proteins placed by automatic annotation (unreviewed entries).

Member: D-alanine--D-alanine ligase (EC 6.3.2.4). Genes: ddl (AT959_15325, A0A133XEH7)
  2 D-alanine + ATP = D-alanyl-D-alanine + ADP + phosphate + H(+) [RHEA:11224]
Member: UDP-N-acetylmuramate dehydrogenase (EC 1.3.1.98). Genes: murB (AT959_15660, A0A133XEN3)
  UDP-N-acetyl-alpha-D-muramate + NADP(+) = UDP-N-acetyl-3-O-(1-carboxyvinyl)-alpha-D-glucosamine + NADPH + H(+) [RHEA:12248]
Member: glutamate racemase (EC 5.1.1.3). Genes: murI (AT959_04105, A0A133XMT0)
  L-glutamate = D-glutamate [RHEA:12813]
Member: UDP-N-acetylmuramoyl-L-alanine--D-glutamate ligase (EC 6.3.2.9). Genes: murD (AT959_15345, A0A133XEH8)
  UDP-N-acetyl-alpha-D-muramoyl-L-alanine + D-glutamate + ATP = UDP-N-acetyl-alpha-D-muramoyl-L-alanyl-D-glutamate + ADP + phosphate + H(+) [RHEA:16429]
Member: UDP-N-acetylglucosamine 1-carboxyvinyltransferase (EC 2.5.1.7). Genes: murA (AT959_07070, A0A133XKF1)
  phosphoenolpyruvate + UDP-N-acetyl-alpha-D-glucosamine = UDP-N-acetyl-3-O-(1-carboxyvinyl)-alpha-D-glucosamine + phosphate [RHEA:18681]
Member: UDP-N-acetylmuramate--L-alanine ligase (EC 6.3.2.8). Genes: murC (AT959_15330, A0A133XEG6)
  UDP-N-acetyl-alpha-D-muramate + L-alanine + ATP = UDP-N-acetyl-alpha-D-muramoyl-L-alanine + ADP + phosphate + H(+) [RHEA:23372]
Member: UDP-N-acetylmuramoyl-L-alanyl-D-glutamate--2,6-diaminopimelate ligase (EC 6.3.2.13). Genes: murE (AT959_15360, A0A133XG27)
  UDP-N-acetyl-alpha-D-muramoyl-L-alanyl-D-glutamate + meso-2,6-diaminopimelate + ATP = UDP-N-acetyl-alpha-D-muramoyl-L-alanyl-gamma-D-glutamyl-meso-2,6-diaminopimelate + ADP + phosphate + H(+) [RHEA:23676]
Member: peptidoglycan glycosyltransferase (EC 2.4.99.28). Genes: ftsW (AT959_15340, A0A133XEH4), mtgA (AT959_16695, A0A133XF41), AT959_08235 (A0A133XIE1), mrdB (AT959_07440, A0A133XKL4), AT959_03250 (A0A133XMW7)
  [GlcNAc-(1->4)-Mur2Ac(oyl-L-Ala-gamma-D-Glu-L-Lys-D-Ala-D-Ala)](n)-di-trans,octa-cis-undecaprenyl diphosphate + beta-D-GlcNAc-(1->4)-Mur2Ac(oyl-L-Ala-gamma-D-Glu-L-Lys-D-Ala-D-Ala)-di-trans,octa-cis-undecaprenyl diphosphate = [GlcNAc-(1->4)-Mur2Ac(oyl-L-Ala-gamma-D-Glu-L-Lys-D-Ala-D-Ala)](n+1)-di-trans,octa-cis-undecaprenyl diphosphate + di-trans,octa-cis-undecaprenyl diphosphate + H(+) [RHEA:23708]
Member: UDP-N-acetylmuramoyl-tripeptide--D-alanyl-D-alanine ligase (EC 6.3.2.10). Genes: murF (AT959_15355, A0A133XEI6)
  D-alanyl-D-alanine + UDP-N-acetyl-alpha-D-muramoyl-L-alanyl-gamma-D-glutamyl-meso-2,6-diaminopimelate + ATP = UDP-N-acetyl-alpha-D-muramoyl-L-alanyl-gamma-D-glutamyl-meso-2,6-diaminopimeloyl-D-alanyl-D-alanine + ADP + phosphate + H(+) [RHEA:28374]
Member: phospho-N-acetylmuramoyl-pentapeptide-transferase (EC 2.7.8.13). Genes: mraY (AT959_15350, A0A133XEH5)
  UDP-N-acetyl-alpha-D-muramoyl-L-alanyl-gamma-D-glutamyl-meso-2,6-diaminopimeloyl-D-alanyl-D-alanine + di-trans,octa-cis-undecaprenyl phosphate = di-trans,octa-cis-undecaprenyl diphospho-N-acetyl-alpha-D-muramoyl-L-alanyl-D-glutamyl-meso-2,6-diaminopimeloyl-D-alanyl-D-alanine + UMP [RHEA:28386]
Member: undecaprenyldiphospho-muramoylpentapeptide beta-N-acetylglucosaminyltransferase (EC 2.4.1.227). Genes: murG (AT959_15335, A0A133XEI8)
  di-trans,octa-cis-undecaprenyl diphospho-N-acetyl-alpha-D-muramoyl-L-alanyl-D-glutamyl-meso-2,6-diaminopimeloyl-D-alanyl-D-alanine + UDP-N-acetyl-alpha-D-glucosamine = di-trans,octa-cis-undecaprenyl diphospho-[N-acetyl-alpha-D-glucosaminyl-(1->4)]-N-acetyl-alpha-D-muramoyl-L-alanyl-D-glutamyl-meso-2,6-diaminopimeloyl-D-alanyl-D-alanine + UDP + H(+) [RHEA:31227]
Other members. Genes: ftsI (AT959_15365, A0A133XEK0), AT959_12800 (A0A133XI45), AT959_10410 (A0A133XJK7), murJ (AT959_07330, A0A133XKJ4), mrdA (AT959_07445, A0A133XKQ3), AT959_05740 (A0A133XLN1)
